A KEGG organism pathway
Organism: Sulfitobacter alexandrii (Prokaryotes > Bacteria > Alphaproteobacteria > Sulfitobacter)
Genes are placed on KEGG's reference pathway by orthology. The organism may not use every step.

[Reactions]
- L-Glutamate => L-Glutamyl 5-phosphate. ATP + L-Glutamate <=> ADP + L-Glutamyl 5-phosphate (R00239, EC 2.7.2.11). Catalysed by glutamate 5-kinase: BOO69_08670.
- L-Glutamyl 5-phosphate => L-Glutamate 5-semialdehyde. L-Glutamate 5-semialdehyde + Orthophosphate + NADP+ <=> L-Glutamyl 5-phosphate + NADPH + H+ (R03313, EC 1.2.1.41). Catalysed by glutamate-5-semialdehyde dehydrogenase: BOO69_08665.

The pathway described above: Carbapenem biosynthesis - Sulfitobacter alexandrii
KEGG pathway suam00332
Class: Metabolism > Biosynthesis of other secondary metabolites
